Organism: Rattus norvegicus (translated from human by orthology)
Evidence: text mining, prediction, high-throughput screens or automatic expansion of pathway diagrams; not curated as such by hand

Text-mined or predicted regulation:
Transcription factors without a cited paper, each regulates transcription of [this gene product]: A0A8I5ZMQ8 [ARACNe-GTEx, ENCODE-proximal, PAZAR, DoRothEA confidence D]; Esr1, Ets1, Foxa1, Hnf4a, Mitf, Spi1, Tal1, Tfap2c [PAZAR, DoRothEA confidence D]; Zfp263 [ENCODE-proximal, PAZAR, DoRothEA confidence D]

Target: Rnf14
Identifier: A6J3F9